2-deoxy-D-ribose 1-phosphate degradation in Oceanites oceanicus

Class: Carbohydrate degradation. Proteins placed by automatic annotation (unreviewed entries).

Sub-pathway: D-glyceraldehyde 3-phosphate and acetaldehyde from 2-deoxy-alpha-D-ribose 1-phosphate
Step 2 of 2: deoxyribose-phosphate aldolase (EC 4.1.2.4). Genes: Dera (OCEOCE_R02645, A0A7K8U200)
  2-deoxy-D-ribose 5-phosphate = D-glyceraldehyde 3-phosphate + acetaldehyde [RHEA:12821]
